Aminoacyl-tRNA biosynthesis - Marinovum algicola
KEGG pathway malg00970
Organism: Marinovum algicola (Prokaryotes > Bacteria > Alphaproteobacteria > Marinovum)
The steps and any description are KEGG's general ones. This genome's genes are matched to them by orthology.
Class: Genetic Information Processing > Translation

Reactions:
  L-Tyrosine => L-Tyrosyl-tRNA(Tyr). ATP + L-Tyrosine + tRNA(Tyr) <=> AMP + Diphosphate + L-Tyrosyl-tRNA(Tyr) (R02918, EC 6.1.1.1). Catalysed by tyrosyl-tRNA synthetase: MALG_00667.
  L-Alanine => L-Alanyl-tRNA. ATP + L-Alanine + tRNA(Ala) <=> AMP + Diphosphate + L-Alanyl-tRNA (R03038, EC 6.1.1.7). Catalysed by alanyl-tRNA synthetase: MALG_01567.
  L-Arginine => L-Arginyl-tRNA(Arg). ATP + L-Arginine + tRNA(Arg) <=> AMP + Diphosphate + L-Arginyl-tRNA(Arg) (R03646, EC 6.1.1.19). Catalysed by arginyl-tRNA synthetase: MALG_01897.
  L-Asparaginyl-tRNA(Asn) => L-Aspartyl-tRNA(Asn). L-Asparaginyl-tRNA(Asn) + L-Glutamate + Orthophosphate + ADP <=> L-Aspartyl-tRNA(Asn) + L-Glutamine + ATP + H2O (R04212, EC 6.3.5.6). Catalysed by aspartyl-tRNA(Asn)/glutamyl-tRNA(Gln) amidotransferase subunit A: MALG_00839, MALG_01693, MALG_00347, MALG_01155; aspartyl-tRNA(Asn)/glutamyl-tRNA(Gln) amidotransferase subunit B: MALG_01097; aspartyl-tRNA(Asn)/glutamyl-tRNA(Gln) amidotransferase subunit C: MALG_00838.
  L-Cysteine => L-Cysteinyl-tRNA(Cys). ATP + L-Cysteine + tRNA(Cys) <=> AMP + Diphosphate + L-Cysteinyl-tRNA(Cys) (R03650, EC 6.1.1.16). Catalysed by cysteinyl-tRNA synthetase: MALG_01402.
  Glutaminyl-tRNA => L-Glutamyl-tRNA(Gln). Glutaminyl-tRNA + L-Glutamate + Orthophosphate + ADP <=> L-Glutamyl-tRNA(Gln) + L-Glutamine + ATP + H2O (R03905, EC 6.3.5.7). Catalysed by aspartyl-tRNA(Asn)/glutamyl-tRNA(Gln) amidotransferase subunit A: MALG_00839, MALG_01693, MALG_00347, MALG_01155; aspartyl-tRNA(Asn)/glutamyl-tRNA(Gln) amidotransferase subunit B: MALG_01097; aspartyl-tRNA(Asn)/glutamyl-tRNA(Gln) amidotransferase subunit C: MALG_00838.
  Glycine => Glycyl-tRNA(Gly). ATP + Glycine + tRNA(Gly) <=> AMP + Diphosphate + Glycyl-tRNA(Gly) (R03654, EC 6.1.1.14). Catalysed by glycyl-tRNA synthetase alpha chain: MALG_02185; glycyl-tRNA synthetase beta chain: MALG_02183.
  L-Histidine => L-Histidyl-tRNA(His). ATP + L-Histidine + tRNA(His) <=> AMP + Diphosphate + L-Histidyl-tRNA(His) (R03655, EC 6.1.1.21). Catalysed by histidyl-tRNA synthetase: MALG_03379.
  L-Isoleucine => L-Isoleucyl-tRNA(Ile). ATP + L-Isoleucine + tRNA(Ile) <=> AMP + Diphosphate + L-Isoleucyl-tRNA(Ile) (R03656, EC 6.1.1.5). Catalysed by isoleucyl-tRNA synthetase: MALG_02539.
  L-Leucine => L-Leucyl-tRNA. ATP + L-Leucine + tRNA(Leu) <=> AMP + Diphosphate + L-Leucyl-tRNA (R03657, EC 6.1.1.4). Catalysed by leucyl-tRNA synthetase: MALG_00090.
  L-Lysine => L-Lysyl-tRNA. ATP + L-Lysine + tRNA(Lys) <=> AMP + Diphosphate + L-Lysyl-tRNA (R03658, EC 6.1.1.6). Catalysed by lysyl-tRNA synthetase, class I: MALG_02689.
  L-Methionine => L-Methionyl-tRNA. ATP + L-Methionine + tRNA(Met) <=> AMP + Diphosphate + L-Methionyl-tRNA (R03659, EC 6.1.1.10). Catalysed by methionyl-tRNA synthetase: MALG_00604.
  L-Methionyl-tRNA + 10-Formyltetrahydrofolate <=> Tetrahydrofolate + N-Formylmethionyl-tRNA (R03940, EC 2.1.2.9). Catalysed by methionyl-tRNA formyltransferase: MALG_00566.
  L-Phenylalanine => L-Phenylalanyl-tRNA(Phe). ATP + L-Phenylalanine + tRNA(Phe) <=> AMP + Diphosphate + L-Phenylalanyl-tRNA(Phe) (R03660, EC 6.1.1.20). Catalysed by phenylalanyl-tRNA synthetase alpha chain: MALG_00356; phenylalanyl-tRNA synthetase beta chain: MALG_03151.
  L-Proline => L-Prolyl-tRNA(Pro). ATP + L-Proline + tRNA(Pro) <=> AMP + Diphosphate + L-Prolyl-tRNA(Pro) (R03661, EC 6.1.1.15). Catalysed by prolyl-tRNA synthetase: MALG_00322.
  L-Serine => L-Seryl-tRNA(Ser). ATP + L-Serine + tRNA(Ser) <=> AMP + Diphosphate + L-Seryl-tRNA(Ser) (R03662, EC 6.1.1.11). Catalysed by seryl-tRNA synthetase: MALG_01320.
  L-Threonine => L-Threonyl-tRNA(Thr). ATP + L-Threonine + tRNA(Thr) <=> AMP + Diphosphate + L-Threonyl-tRNA(Thr) (R03663, EC 6.1.1.3). Catalysed by threonyl-tRNA synthetase: MALG_01031.
  L-Tryptophan => L-Tryptophanyl-tRNA(Trp). ATP + L-Tryptophan + tRNA(Trp) <=> AMP + Diphosphate + L-Tryptophanyl-tRNA(Trp) (R03664, EC 6.1.1.2). Catalysed by tryptophanyl-tRNA synthetase: MALG_00252.
  L-Valine => L-Valyl-tRNA(Val). ATP + L-Valine + tRNA(Val) <=> AMP + Diphosphate + L-Valyl-tRNA(Val) (R03665, EC 6.1.1.9). Catalysed by valyl-tRNA synthetase: MALG_00331.
  L-Aspartate => L-Aspartyl-tRNA(Asp). tRNA(Asp) + L-Aspartate + ATP <=> L-Aspartyl-tRNA(Asp) + Diphosphate + AMP (R05577, EC 6.1.1.12). Catalysed by aspartyl-tRNA synthetase: MALG_03233.
  L-Glutamate => L-Glutamyl-tRNA(Glu). tRNA(Glu) + L-Glutamate + ATP <=> L-Glutamyl-tRNA(Glu) + Diphosphate + AMP (R05578, EC 6.1.1.17). Catalysed by glutamyl-tRNA synthetase: MALG_02052, MALG_00582.
  L-Serine => L-Seryl-tRNA(Sec). ATP + L-Serine + tRNA(Sec) <=> AMP + Diphosphate + L-Seryl-tRNA(Sec) (R08218, EC 6.1.1.11). Catalysed by seryl-tRNA synthetase: MALG_01320.

Other genes on the map:
  MALG_00205: tRNA-Ala [K14218]
  MALG_00422: tRNA-Ala [K14218]
  MALG_03015: tRNA-Ala [K14218]
  MALG_01477: tRNA-Arg [K14219]
  MALG_02671: tRNA-Arg [K14219]
  MALG_02927: tRNA-Arg [K14219]
  MALG_00083: tRNA-Arg [K14219]
  MALG_01736: tRNA-Asn [K14220]
  MALG_01537: tRNA-Asp [K14221]
  MALG_01538: tRNA-Asp [K14221]
  MALG_02583: tRNA-Cys [K14222]
  MALG_00977: tRNA-Gln [K14223]
  MALG_00984: tRNA-Glu [K14224]
  MALG_00147: tRNA-Gly [K14225]
  MALG_00148: tRNA-Gly [K14225]
  MALG_01878: tRNA-Gly [K14225]
  MALG_02619: tRNA-Gly [K14225]
  MALG_02231: tRNA-His [K14226]
  MALG_00204: tRNA-Ile [K14227]
  MALG_00421: tRNA-Ile [K14227]
  MALG_02158: tRNA-Leu [K14228]
  MALG_01632: tRNA-Leu [K14228]
  MALG_01510: tRNA-Leu [K14228]
  MALG_02892: tRNA-Leu [K14228]
  MALG_03439: tRNA-Leu [K14228]
  MALG_03063: tRNA-Lys [K14229]
  MALG_00976: tRNA-Met [K14230]
  MALG_01740: tRNA-Met [K14230]
  MALG_00209: tRNA-Met [K14230]
  MALG_00426: tRNA-Met [K14230]
  MALG_02785: tRNA-Phe [K14231]
  MALG_01890: tRNA-Pro [K14232]
  MALG_03077: tRNA-Pro [K14232]
  MALG_01560: tRNA-Pro [K14232]
  MALG_02598: tRNA-Ser [K14233]
  MALG_01578: tRNA-Ser [K14233]
  MALG_01519: tRNA-Ser [K14233]
  MALG_01845: tRNA-Ser [K14233]
  MALG_00192: tRNA-Thr [K14234]
  MALG_00152: tRNA-Thr [K14234]
  MALG_00029: tRNA-Thr [K14234]
  MALG_02977: tRNA-Trp [K14235]
  MALG_01522: tRNA-Val [K14237]
  MALG_00365: tRNA-Val [K14237]
  MALG_02001: tRNA-Val [K14237]
